Regulon: Pbr015119.3 targets
Species: Pyrus bretschneideri
Database: PlantRegMap
Method: promoter motif matches that lie in conserved elements or pass the FunTFBS conservation filter

Targets with a functional binding site (FunTFBS) (3):
Pbr023936.1, Pbr023899.1, Pbr028503.1

Targets with a motif in a conserved element (9):
Pbr004703.1 Pbr009069.1 Pbr010171.1 Pbr014473.1 Pbr021952.1 Pbr024056.2 Pbr032916.1 Pbr033072.1 Pbr037480.1
